A KEGG organism pathway
Organism: Shewanella dokdonensis (Prokaryotes > Bacteria > other Gammaproteobacteria > Shewanella)
The steps and any description are KEGG's general ones. This genome's genes are matched to them by orthology.

Reaction sequence 1
1. L-Serine <=> O-Acetyl-L-serine. L-Serine + Acetyl-CoA <=> O-Acetyl-L-serine + CoA (R00586, EC 2.3.1.30). Catalysed by serine O-acetyltransferase: cysE (KHX94_02090).
2. O-Acetyl-L-serine + Hydrogen sulfide => L-Cysteine. O-Acetyl-L-serine + Hydrogen sulfide <=> L-Cysteine + Acetate (R00897, EC 2.5.1.47). Catalysed by cysteine synthase: cysK (KHX94_00370).

Reaction sequence 2 (genes listed for only part of it)
1. L-Aspartate => 4-Phospho-L-aspartate. ATP + L-Aspartate <=> ADP + 4-Phospho-L-aspartate (R00480, EC 2.7.2.4). Catalysed by aspartate kinase: KHX94_15805; bifunctional aspartokinase / homoserine dehydrogenase 1: thrA (KHX94_15260).
2. 4-Phospho-L-aspartate => L-Aspartate 4-semialdehyde. L-Aspartate 4-semialdehyde + Orthophosphate + NADP+ <=> 4-Phospho-L-aspartate + NADPH + H+ (R02291, EC 1.2.1.11). Catalysed by aspartate-semialdehyde dehydrogenase: KHX94_01095.
3. L-Aspartate 4-semialdehyde <=> L-Homoserine. L-Homoserine + NAD+ <=> L-Aspartate 4-semialdehyde + NADH + H+ (R01773, EC 1.1.1.3). Catalysed by bifunctional aspartokinase / homoserine dehydrogenase 1: thrA. Alternatively: L-Homoserine + NADP+ <=> L-Aspartate 4-semialdehyde + NADPH + H+ (R01775, EC 1.1.1.3). Catalysed by bifunctional aspartokinase / homoserine dehydrogenase 1: thrA.
4. L-Homoserine <=> O-Succinyl-L-homoserine. Succinyl-CoA + L-Homoserine <=> CoA + O-Succinyl-L-homoserine (R01777, EC 2.3.1.46). Catalysed by homoserine O-succinyltransferase/O-acetyltransferase: metA (KHX94_16455).
5. O-Succinyl-L-homoserine => L-Cystathionine. Reaction R03260. No gene is listed for this step.
6. From the product of step 3: L-Homoserine => O-Phospho-L-homoserine. Reaction R01771. No gene is listed for this step.
7. O-Phospho-L-homoserine => L-Cystathionine. Reaction R13363. No gene is listed for this step.
8. L-Cystathionine => L-Homocysteine. L-Cystathionine + H2O <=> L-Homocysteine + Ammonia + Pyruvate (R01286, EC 4.4.1.13). Catalysed by cysteine-S-conjugate beta-lyase: KHX94_00740; cysteine-S-conjugate beta-lyase: KHX94_19120.
9. L-Homocysteine => L-Methionine. 5-Methyltetrahydrofolate + L-Homocysteine <=> Tetrahydrofolate + L-Methionine (R00946, EC 2.1.1.13). Catalysed by 5-methyltetrahydrofolate--homocysteine methyltransferase: metH (KHX94_05620). Alternatively: 5-Methyltetrahydropteroyltri-L-glutamate + L-Homocysteine <=> Tetrahydropteroyltri-L-glutamate + L-Methionine (R04405, EC 2.1.1.14). Catalysed by 5-methyltetrahydropteroyltriglutamate--homocysteine methyltransferase: metE (KHX94_14155), KHX94_19285.

Reaction sequence 3 (genes listed for only part of it)
1. L-Methionine => S-Adenosyl-L-methionine. Orthophosphate + Diphosphate + S-Adenosyl-L-methionine <=> ATP + L-Methionine + H2O (R00177, EC 2.5.1.6). Catalysed by S-adenosylmethionine synthetase: metK (KHX94_05110).
2. S-Adenosyl-L-methionine => S-Adenosyl-L-homocysteine. S-Adenosyl-L-methionine + DNA cytosine <=> S-Adenosyl-L-homocysteine + 5-Methylcytosine in DNA (R04858, EC 2.1.1.37). Catalysed by DNA (cytosine-5)-methyltransferase 1: KHX94_05980, KHX94_05985.
3. S-Adenosyl-L-homocysteine => L-Homocysteine. S-Adenosyl-L-homocysteine + H2O <=> Adenosine + L-Homocysteine (R00192, EC 3.13.2.1). Catalysed by adenosylhomocysteinase: KHX94_06530.
4. L-Serine + L-Homocysteine => L-Cystathionine. Reaction R01290. No gene is listed for this step.

Reaction sequence 4 (genes listed for only part of it)
1. L-Methionine => S-Adenosyl-L-methionine. Reaction R00177 (metK), as in step 1 of reaction sequence 3.
2. S-Adenosyl-L-methionine => S-Adenosyl-L-homocysteine. Reaction R10404. No gene is listed for this step.
3. S-Adenosyl-L-homocysteine => S-Ribosyl-L-homocysteine. S-Adenosyl-L-homocysteine + H2O <=> S-Ribosyl-L-homocysteine + Adenine (R00194, EC 3.2.2.9). Catalysed by adenosylhomocysteine nucleosidase: KHX94_15020.
4. S-Ribosyl-L-homocysteine => L-Homocysteine. S-Ribosyl-L-homocysteine <=> (S)-4,5-Dihydroxypentane-2,3-dione + L-Homocysteine (R01291, EC 4.4.1.21). Catalysed by S-ribosylhomocysteine lyase: luxS (KHX94_14925).
5. L-Homocysteine => L-Cystathionine. Reaction R10305. No gene is listed for this step.
6. L-Cystathionine <=> L-Cysteine. Reaction R01001. No gene is listed for this step.

Further reactions
* S-Adenosylmethioninamine => 5'-Methylthioadenosine. S-Adenosylmethioninamine + Putrescine <=> 5'-Methylthioadenosine + Spermidine (R01920, EC 2.5.1.16). Catalysed by spermidine synthase: speE (KHX94_19700).
* 5'-Methylthioadenosine => 5-Methylthio-D-ribose. 5'-Methylthioadenosine + H2O <=> Adenine + 5-Methylthio-D-ribose (R01401, EC 3.2.2.9). Catalysed by adenosylhomocysteine nucleosidase: KHX94_15020.
* 2,3-Diketo-5-methylthiopentyl-1-phosphate => 1,2-Dihydroxy-5-(methylthio)pent-1-en-3-one. 2,3-Diketo-5-methylthiopentyl-1-phosphate + H2O <=> 1,2-Dihydroxy-5-(methylthio)pent-1-en-3-one + Orthophosphate (R07395, EC 3.1.3.77). Catalysed by enolase-phosphatase E1: mtnC (KHX94_09370).
* Methanethiol => L-Methionine. O-Acetyl-L-homoserine + Methanethiol <=> L-Methionine + Acetate (R00651, EC 2.5.1.49). Catalysed by O-acetylhomoserine (thiol)-lyase: KHX94_01615.
* L-Homoserine => O-Acetyl-L-homoserine. Acetyl-CoA + L-Homoserine <=> CoA + O-Acetyl-L-homoserine (R01776, EC 2.3.1.31). Catalysed by homoserine O-succinyltransferase/O-acetyltransferase: metA.
* O-Acetyl-L-homoserine => L-Homocysteine. O-Acetyl-L-homoserine + Hydrogen sulfide <=> L-Homocysteine + Acetate (R01287, EC 2.5.1.49). Catalysed by O-acetylhomoserine (thiol)-lyase: KHX94_01615.
* O-Acetyl-L-homoserine => L-Homocysteine. O-Acetyl-L-homoserine + Thiosulfate + Thioredoxin + H+ <=> L-Homocysteine + Sulfite + Thioredoxin disulfide + Acetate (R02026). Catalysed by O-acetylhomoserine (thiol)-lyase: KHX94_01615.
* 2-Oxobutanoate <=> (S)-2-Aminobutanoate. (S)-2-Aminobutanoate + 2-Oxoglutarate <=> 2-Oxobutanoate + L-Glutamate (R10991, EC 2.6.1.42). Catalysed by branched-chain amino acid aminotransferase: KHX94_10605.
* (S)-2-Aminobutanoate => gamma-L-Glutamyl-L-2-aminobutyrate. ATP + L-Glutamate + (S)-2-Aminobutanoate <=> ADP + Orthophosphate + gamma-L-Glutamyl-L-2-aminobutyrate (R10993, EC 6.3.2.2). Catalysed by glutamate---cysteine ligase: gshA (KHX94_15865).
* L-Cysteine <=> Pyruvate. L-Cysteine + H2O <=> Hydrogen sulfide + Pyruvate + Ammonia (R00782, EC 4.4.1.13). Catalysed by cysteine-S-conjugate beta-lyase: KHX94_00740; cysteine-S-conjugate beta-lyase: KHX94_19120.
* 3-Sulfino-L-alanine => 3-Sulfinylpyruvate. 3-Sulfino-L-alanine + 2-Oxoglutarate <=> 3-Sulfinylpyruvate + L-Glutamate (R02619, EC 2.6.1.1). Catalysed by aspartate aminotransferase: KHX94_18225.
* Mercaptopyruvate => 3-Mercaptolactate. 3-Mercaptolactate + NAD+ <=> Mercaptopyruvate + NADH + H+ (R03104, EC 1.1.1.27). Catalysed by L-lactate dehydrogenase: KHX94_04585.
* L-Cysteine <=> Mercaptopyruvate. L-Cysteine + 2-Oxoglutarate <=> Mercaptopyruvate + Glutamate (R00896, EC 2.6.1.1). Catalysed by aspartate aminotransferase: KHX94_18225.
* L-Cysteate <=> 3-Sulfopyruvate. L-Cysteate + 2-Oxoglutarate <=> 3-Sulfopyruvate + L-Glutamate (R02433, EC 2.6.1.1). Catalysed by aspartate aminotransferase: KHX94_18225.
* L-Cystine => Thiocysteine. L-Cystine + H2O <=> Pyruvate + Ammonia + Thiocysteine (R02408, EC 4.4.1.13). Catalysed by cysteine-S-conjugate beta-lyase: KHX94_00740; cysteine-S-conjugate beta-lyase: KHX94_19120.
* L-Serine => Dehydroalanine. L-Serine <=> Dehydroalanine + H2O (R00590, EC 4.3.1.17). Catalysed by L-serine dehydratase: KHX94_01945.
* 3-Phosphonooxypyruvate <=> 3-Phospho-D-glycerate. 3-Phospho-D-glycerate + NAD+ <=> 3-Phosphonooxypyruvate + NADH + H+ (R01513, EC 1.1.1.95). Catalysed by D-3-phosphoglycerate dehydrogenase / 2-oxoglutarate reductase: serA (KHX94_13730).
* O-Phospho-L-serine => L-Cysteine. O-Phospho-L-serine + Hydrogen sulfide <=> L-Cysteine + Orthophosphate (R07274, EC 2.5.1.47). Catalysed by cysteine synthase: cysK.
* O-Acetyl-L-serine => S-Sulfo-L-cysteine. O-Acetyl-L-serine + Thiosulfate <=> S-Sulfo-L-cysteine + Acetate (R03132, EC 2.5.1.144). Catalysed by S-sulfo-L-cysteine synthase (O-acetyl-L-serine-dependent): cysM (KHX94_08810).
* L-Methionine S-oxide => L-Methionine. L-Methionine + Thioredoxin disulfide + H2O <=> L-Methionine S-oxide + Thioredoxin (R02025, EC 1.8.4.14). Catalysed by L-methionine (R)-S-oxide reductase: KHX94_17415.
* (2R)-3-Sulfolactate <=> 3-Sulfopyruvate. (2R)-3-Sulfolactate + NAD+ <=> 3-Sulfopyruvate + NADH + H+ (R07136, EC 1.1.1.37). Catalysed by malate dehydrogenase: mdh (KHX94_04795).

Compounds on the reference map, across all species
S-Adenosyl-L-methionine; S-Adenosyl-L-homocysteine; Pyruvate; L-Alanine; L-Aspartate; Glutathione; Sulfate; L-Serine; L-Methionine; Sulfite; L-Cysteine; 2-Oxobutanoate; L-Homocysteine; 5'-Methylthioadenosine; 3-Phospho-D-glycerate; L-Homoserine; Hydrogen sulfide; Methanethiol; L-Aspartate 4-semialdehyde; L-Cystine; L-Cysteate; 3-Sulfino-L-alanine; D-Cysteine; Mercaptopyruvate; O-Acetyl-L-serine; O-Phospho-L-serine; O-Acetyl-L-homoserine; O-Succinyl-L-homoserine; S-Adenosylmethioninamine; 4-Methylthio-2-oxobutanoic acid; 1-Aminocyclopropane-1-carboxylate; L-Homocystine; Thiocysteine; Dehydroalanine; L-Cystathionine; (S)-2-Aminobutanoate; L-Methionine S-oxide; 4-Phospho-L-aspartate; 5-Methylthio-D-ribose; N-Formylmethionine; 3-Phosphonooxypyruvate; S-Inosyl-L-homocysteine; S-Ribosyl-L-homocysteine; S-Methyl-5-thio-D-ribose 1-phosphate; S-Methyl-5-thio-D-ribulose 1-phosphate; Nicotianamine; Aminoacyl-L-methionine; S-Glutathionyl-L-cysteine; 3-Sulfinylpyruvate; 3-Sulfopyruvate; 3-Mercaptolactate; S-Sulfo-L-cysteine; Ethylene; 3-(Methylthio)propanoate; Sulfur dioxide; 1-Deoxy-D-xylulose 5-phosphate; HSO3-; (S)-3-Sulfolactate; (2R)-3-Sulfolactate; 1,2-Dihydroxy-5-(methylthio)pent-1-en-3-one; 2,3-Diketo-5-methylthiopentyl-1-phosphate; 2-Hydroxy-3-keto-5-methylthiopentenyl-1-phosphate; N-Acyl-L-homoserine lactone; 5'-S-Methyl-5'-thioinosine; gamma-L-Glutamyl-L-2-aminobutyrate; Ophthalmate; S-Methyl-1-thio-D-xylulose 5-phosphate

Name of this pathway: Cysteine and methionine metabolism - Shewanella dokdonensis
KEGG pathway sdk00270
Class: Metabolism > Amino acid metabolism

Cysteine and methionine are sulfur-containing amino acids. Cysteine is synthesized from serine through different pathways in different organism groups. In bacteria and plants, cysteine is converted from serine (via acetylserine) by transfer of hydrogen sulfide. In animals, methionine-derived homocysteine is used as sulfur source and its condensation product with serine (cystathionine) is converted to cysteine. Cysteine is metabolized to pyruvate in multiple routes. Methionine is an essential amino acid, which animals cannot synthesize. In bacteria and plants, methionine is synthesized from aspartate. S-Adenosylmethionine (SAM), synthesized from methionine and ATP, is a methyl group donor in many important transfer reactions including DNA methylation for regulation of gene expression. SAM may also be used to regenerate methionine in the methionine salvage pathway.

Modules complete in this genome
* Cysteine biosynthesis, serine => cysteine (M00021)

Related pathways
* Glycolysis / Gluconeogenesis; Alanine, aspartate and glutamate metabolism; Glycine, serine and threonine metabolism; Valine, leucine and isoleucine biosynthesis; Taurine and hypotaurine metabolism; Glutathione metabolism; Pyruvate metabolism; Propanoate metabolism; Pantothenate and CoA biosynthesis; Terpenoid backbone biosynthesis; Sulfur metabolism
